One subsystem of Path2Models BMID000000141435, a genome-scale metabolic model of Leishmania infantum JPCM5: 3 reactions and 1 gene.
The model assigns no subsystems; reactions are grouped by the KEGG pathway of their KEGG reaction, so a group may be only a fragment of its pathway. Arrows are two-way because the pipeline did not curate directions.

reaction | equation | compartment | EC | gene rule | PMID
R05237 | H2O + trans-3-Chloroallyl aldehyde <=> 2 H(+) + 3-chloroacrylate | intracellular | 1.2.1.3 | ALDH2 [LINJ_25_1160] | -
R05238 | H2O + cis-3-Chloroallyl aldehyde <=> 2 H(+) + cis-3-Chloroacrylic acid | intracellular | 1.2.1.3 | ALDH2 [LINJ_25_1160] | -
Chloroacetaldehyde:NAD+ oxidoreductase | 2 H(+) + NADH(2-) + chloroacetate <=> chloroacetaldehyde + H2O + NAD(+) | intracellular | 1.2.1.-, 1.2.1.3 | ALDH2 [LINJ_25_1160] | -

Subsystem: Chloroalkane and chloroalkene degradation